A KEGG organism pathway
Organism: Roseicyclus elongatus (Prokaryotes > Bacteria > Alphaproteobacteria > Roseicyclus)
The steps and any description are KEGG's general ones. This genome's genes are matched to them by orthology.

Genes
roselon_03653: Single-stranded-DNA-specific exonuclease RecJ [K07462; EC 3.1.-.-]
roselon_03137: Single-stranded DNA-binding protein [K03111]
roselon_01297: DNA recombination and repair protein RecF [K03629]
roselon_01506: DNA recombination and repair protein RecO [K03584]
roselon_00659: Recombination protein RecR [K06187]
roselon_03039: RecA protein [K03553]
roselon_02467: DNA polymerase I [K02335; EC 2.7.7.7]
roselon_01862: Holliday junction DNA helicase RuvA [K03550]
roselon_01863: Holliday junction DNA helicase RuvB [K03551; EC 5.6.2.4]
roselon_01861: Crossover junction endodeoxyribonuclease RuvC [K01159; EC 3.1.21.10]
roselon_02643: ATP-dependent DNA helicase RecG [K03655; EC 5.6.2.4]
roselon_00366: DNA polymerase III alpha subunit [K02337; EC 2.7.7.7]
roselon_01298: DNA polymerase III beta subunit [K02338; EC 2.7.7.7]
roselon_00657: DNA polymerase III subunit gamma and tau [K02343; EC 2.7.7.7]
roselon_00855: DNA polymerase II [K02340; EC 2.7.7.7]
roselon_02102: DNA polymerase III delta prime subunit [K02341; EC 2.7.7.7]
roselon_00582: DNA polymerase III epsilon subunit [K02342; EC 2.7.7.7]
roselon_01063: DNA polymerase III epsilon subunit [K02342; EC 2.7.7.7]
roselon_03202: DNA polymerase III chi subunit [K02339; EC 2.7.7.7]
roselon_01935: Helicase PriA essential for oriC/DnaA-independent DNA replication [K04066; EC 5.6.2.4]

Name of this pathway: Homologous recombination - Roseicyclus elongatus
KEGG pathway red03440
Class: Genetic Information Processing > Replication and repair
